Organism: Pygocentrus nattereri. Proteins placed by automatic annotation (unreviewed entries).

Other members. Genes: ACACA (A0A3B4CA85), ACACB (A0A3B4CGY9)

Pathway: malonyl-CoA biosynthesis (lipid metabolism) in Pygocentrus nattereri.
